L-phenylalanine biosynthesis in Cellulophaga fucicola

Class: Amino-acid biosynthesis. Proteins placed by automatic annotation (unreviewed entries).

Sub-pathway: phenylpyruvate from prephenate
Step 1 of 1: prephenate dehydratase (EC 4.2.1.51). Genes: SAMN05660313_01705 (A0A1K1P9C4)
  prephenate + H(+) = 3-phenylpyruvate + CO2 + H2O [RHEA:21648]
